Path2Models BMID000000140280: Steroid hormone biosynthesis
Organism: Mycobacterium intracellulare MOTT-64
4 reactions and 3 genes.
The model assigns no subsystems; reactions are grouped by the KEGG pathway of their KEGG reaction, so a group may be only a fragment of its pathway. Arrows are two-way because the pipeline did not curate directions.

reaction | equation | compartment | EC | gene rule | PMID
MNXR3039_i: 17alpha-Hydroxypregnenolone:NAD+ 3-oxidoreductase | H(+) + NADH(2-) + 17alpha-hydroxyprogesterone <-> 17alpha-hydroxypregnenolone + NAD(+) | intracellular | 1.1.1.145, 5.3.3.1 | OCQ_RS06570 | -
MNXR3038_i: 3beta-Hydroxyandrost-5-en-17-one:NAD+ 3-oxidoreductase/delta5-delta-4 isomerase | H(+) + NADH(2-) + androstenedione <-> dehydroepiandrosterone + NAD(+) | intracellular | 1.1.1.145, 5.3.3.1 | OCQ_RS06570 | -
MNXR3037_i: Pregnenolone:NAD+ 3-oxidoreductase | H(+) + NADH(2-) + progesterone <-> pregnenolone + NAD(+) | intracellular | 1.1.1.145, 1.1.1.51, 5.3.3.1 | OCQ_RS06570 | -
MNXR5923_i: Pregnanediol:NAD+ oxidoreductase | H(+) + NADH(2-) + 3beta-hydroxy-5beta-pregnan-20-one <-> Pregnanediol + NAD(+) | intracellular | 1.1.1.53 | OCQ_RS11600 or OCQ_RS24640 | -

Genes: OCQ_RS06570, OCQ_RS11600, OCQ_RS24640